MapMan bin: External stimuli response > pathogen > defense mechanisms > systemic acquired resistance (SAR) > pipecolic acid metabolism > cyclodeaminase (SARD4)
Species: Spirodela polyrhiza
Database: MapMan bin assignment (PLAZA 5.0)
Identifier: 26.9.3.1.5.2
Parent bin: External stimuli response > pathogen > defense mechanisms > systemic acquired resistance (SAR) > pipecolic acid metabolism

Genes assigned to this bin (1):
- Spipo5G0048400
